Organism: Bos indicus x Bos taurus. Proteins placed by automatic annotation (unreviewed entries).

Sub-pathway: D-ribose 5-phosphate from D-ribulose 5-phosphate (non-oxidative stage)
Step 1 of 1: ribose-5-phosphate isomerase (EC 5.3.1.6). Genes: RPIA (A0A4W2FQS2)
  aldehydo-D-ribose 5-phosphate = D-ribulose 5-phosphate [RHEA:14657]

Sub-pathway: D-glyceraldehyde 3-phosphate and beta-D-fructose 6-phosphate from D-ribose 5-phosphate and D-xylulose 5-phosphate (non-oxidative stage)
Step 2 of 3: transaldolase (EC 2.2.1.2). Genes: TALDO1 (A0A4W2C726)
  D-sedoheptulose 7-phosphate + D-glyceraldehyde 3-phosphate = D-erythrose 4-phosphate + beta-D-fructose 6-phosphate [RHEA:17053]

Sub-pathway: D-ribulose 5-phosphate from D-glucose 6-phosphate (oxidative stage)
Step 2 of 3: 6-phosphogluconolactonase (EC 3.1.1.31). Genes: ENSBIXG00000026076.1 (A0A4W2EXZ2)
  6-phospho-D-glucono-1,5-lactone + H2O = 6-phospho-D-gluconate + H(+) [RHEA:12556]
Step 2 of 3: 6-phosphogluconolactonase (EC 3.1.1.31); glucose-6-phosphate dehydrogenase (NADP(+)) (EC 1.1.1.49); glucose-6-phosphate dehydrogenase [NAD(P)(+)] (EC 1.1.1.363); glucose 1-dehydrogenase [NAD(P)(+)] (EC 1.1.1.47). Genes: LOC113906606 (A0A4W2EFR7)
  6-phospho-D-glucono-1,5-lactone + H2O = 6-phospho-D-gluconate + H(+) [RHEA:12556]
  D-glucose 6-phosphate + NADP(+) = 6-phospho-D-glucono-1,5-lactone + NADPH + H(+) [RHEA:15841]
  D-glucose 6-phosphate + NAD(+) = 6-phospho-D-glucono-1,5-lactone + NADH + H(+) [RHEA:38215]
  D-glucose 6-sulfate + NADP(+) = 6-sulfo-D-glucono-1,5-lactone + NADPH + H(+) [RHEA:62080]
  D-glucose + NADP(+) = D-glucono-1,5-lactone + NADPH + H(+) [RHEA:14405]
  2-deoxy-D-glucose 6-phosphate + NAD(+) = 2-deoxy-6-phospho-D-glucono-1,5-lactone + NADH + H(+) [RHEA:62064]
  D-glucose + NAD(+) = D-glucono-1,5-lactone + NADH + H(+) [RHEA:14293]
  2-deoxy-D-glucose 6-phosphate + NADP(+) = 2-deoxy-6-phospho-D-glucono-1,5-lactone + NADPH + H(+) [RHEA:62068]
  D-galactose 6-phosphate + NAD(+) = 6-phospho-D-galactono-1,5-lactone + NADH + H(+) [RHEA:62076]
  D-glucosamine 6-phosphate + NADP(+) = 2-amino-2-deoxy-6-phospho-D-glucono-1,5-lactone + NADPH + 2 H(+) [RHEA:62088]
  D-galactose 6-phosphate + NADP(+) = 6-phospho-D-galactono-1,5-lactone + NADPH + H(+) [RHEA:62072]
Step 2 of 3: 6-phosphogluconolactonase (EC 3.1.1.31); glucose-6-phosphate dehydrogenase (NADP(+)) (EC 1.1.1.49); glucose-6-phosphate dehydrogenase [NAD(P)(+)] (EC 1.1.1.363); glucose 1-dehydrogenase [NAD(P)(+)] (EC 1.1.1.47). Genes: LOC113906606 (A0A4W2EL53)
  6-phospho-D-glucono-1,5-lactone + H2O = 6-phospho-D-gluconate + H(+) [RHEA:12556]
  D-glucose 6-phosphate + NADP(+) = 6-phospho-D-glucono-1,5-lactone + NADPH + H(+) [RHEA:15841]
  D-glucose 6-phosphate + NAD(+) = 6-phospho-D-glucono-1,5-lactone + NADH + H(+) [RHEA:38215]
  D-glucosamine 6-phosphate + NADP(+) = 2-amino-2-deoxy-6-phospho-D-glucono-1,5-lactone + NADPH + 2 H(+) [RHEA:62088]
  D-galactose 6-phosphate + NAD(+) = 6-phospho-D-galactono-1,5-lactone + NADH + H(+) [RHEA:62076]
  D-glucose + NADP(+) = D-glucono-1,5-lactone + NADPH + H(+) [RHEA:14405]
  2-deoxy-D-glucose 6-phosphate + NADP(+) = 2-deoxy-6-phospho-D-glucono-1,5-lactone + NADPH + H(+) [RHEA:62068]
  2-deoxy-D-glucose 6-phosphate + NAD(+) = 2-deoxy-6-phospho-D-glucono-1,5-lactone + NADH + H(+) [RHEA:62064]
  D-glucose + NAD(+) = D-glucono-1,5-lactone + NADH + H(+) [RHEA:14293]
  D-glucose 6-sulfate + NADP(+) = 6-sulfo-D-glucono-1,5-lactone + NADPH + H(+) [RHEA:62080]
  D-galactose 6-phosphate + NADP(+) = 6-phospho-D-galactono-1,5-lactone + NADPH + H(+) [RHEA:62072]
Step 3 of 3: phosphogluconate dehydrogenase (NADP(+)-dependent, decarboxylating) (EC 1.1.1.44). Genes: ENSBIXG00000019636.1 (A0A4W2EAV3)
  6-phospho-D-gluconate + NADP(+) = D-ribulose 5-phosphate + CO2 + NADPH [RHEA:10116]

Not placed at a step:
Other members. Genes: LOC113906606 (A0A4W2CNU3)

Pathway: pentose phosphate pathway (carbohydrate degradation) in Bos indicus x Bos taurus.
